Organism: Iodobacter ciconiae H11R3, genome GCF_003952345.1 (Betaproteobacteria); 14 of 15 orthologous groups of one pathway present.

- NuoB, NADH:ubiquinone oxidoreductase 20 kD subunit (chain B) or related Fe-S oxidoreductase (COG0377; EC 7.1.1.2): EJO50_RS02425 (WP_125971412.1, 176 aa)
  a ubiquinone + NADH + 5 H(+)(in) = a ubiquinol + NAD(+) + 4 H(+)(out)
- NuoD, NADH:ubiquinone oxidoreductase 49 kD subunit (chain D) (COG0649; EC 7.1.1.2): EJO50_RS02435 (WP_125971413.1, 418 aa)
  a ubiquinone + NADH + 5 H(+)(in) = a ubiquinol + NAD(+) + 4 H(+)(out)
- NuoK, NADH:ubiquinone oxidoreductase subunit 11 or 4L (chain K) (COG0713; EC 7.1.1.2): EJO50_RS02470 (WP_099398500.1, 101 aa)
  a ubiquinone + NADH + 5 H(+)(in) = a ubiquinol + NAD(+) + 4 H(+)(out)
- NuoA, NADH:ubiquinone oxidoreductase subunit 3 (chain A) (COG0838; EC 7.1.1.2): EJO50_RS02420 (WP_125971411.1, 122 aa)
  a ubiquinone + NADH + 5 H(+)(in) = a ubiquinol + NAD(+) + 4 H(+)(out)
- NuoJ, NADH:ubiquinone oxidoreductase subunit 6 (chain J) (COG0839; EC 7.1.1.2): EJO50_RS02465 (WP_125971419.1, 211 aa)
  a ubiquinone + NADH + 5 H(+)(in) = a ubiquinol + NAD(+) + 4 H(+)(out)
- NuoC, NADH:ubiquinone oxidoreductase 27 kD subunit (chain C) (COG0852; EC 7.1.1.2): EJO50_RS02430 (WP_125976234.1, 194 aa)
  a ubiquinone + NADH + 5 H(+)(in) = a ubiquinol + NAD(+) + 4 H(+)(out)
- NuoH, NADH:ubiquinone oxidoreductase subunit 1 (chain H) (COG1005; EC 7.1.1.2): EJO50_RS02455 (WP_125971417.1, 348 aa)
  a ubiquinone + NADH + 5 H(+)(in) = a ubiquinol + NAD(+) + 4 H(+)(out)
- NuoN, NADH:ubiquinone oxidoreductase subunit 2 (chain N) (COG1007; EC 7.1.1.2): EJO50_RS02485 (WP_125971422.1, 484 aa)
  a ubiquinone + NADH + 5 H(+)(in) = a ubiquinol + NAD(+) + 4 H(+)(out)
- NuoM, NADH:ubiquinone oxidoreductase subunit 4 (chain M) (COG1008; EC 7.1.1.2): EJO50_RS02480 (WP_125971421.1, 499 aa)
  a ubiquinone + NADH + 5 H(+)(in) = a ubiquinol + NAD(+) + 4 H(+)(out)
- NuoL, Membrane H+-translocase/NADH:ubiquinone oxidoreductase subunit 5 (chain L)/Multisubunit Na+/H+ antiporter, MnhA subunit (COG1009; EC 7.1.1.2): EJO50_RS02475 (WP_125971420.1, 678 aa)
  a ubiquinone + NADH + 5 H(+)(in) = a ubiquinol + NAD(+) + 4 H(+)(out)
- NuoG, NADH dehydrogenase/NADH:ubiquinone oxidoreductase 75 kD subunit (chain G) (COG1034; EC 7.1.1.2): EJO50_RS02450 (WP_125971416.1, 765 aa)
  a ubiquinone + NADH + 5 H(+)(in) = a ubiquinol + NAD(+) + 4 H(+)(out)
- NuoI, Formate hydrogenlyase subunit 6/NADH:ubiquinone oxidoreductase 23 kD subunit (chain I) (COG1143; EC 7.1.1.2): EJO50_RS02460 (WP_125971418.1, 162 aa), EJO50_RS08200 (WP_125973194.1, 159 aa), EJO50_RS14405 (WP_099399701.1, 81 aa)
  a ubiquinone + NADH + 5 H(+)(in) = a ubiquinol + NAD(+) + 4 H(+)(out)
- NuoF, NADH:ubiquinone oxidoreductase, NADH-binding 51 kD subunit (chain F) (COG1894; EC 7.1.1.2): EJO50_RS02445 (WP_125971415.1, 429 aa)
  a ubiquinone + NADH + 5 H(+)(in) = a ubiquinol + NAD(+) + 4 H(+)(out)
- NuoE, NADH:ubiquinone oxidoreductase 24 kD subunit (chain E) (COG1905; EC 7.1.1.2): EJO50_RS02440 (WP_125971414.1, 157 aa)
  a ubiquinone + NADH + 5 H(+)(in) = a ubiquinol + NAD(+) + 4 H(+)(out)
Not found in this genome: NDUFA12 (COG3761)

Pathway or system: NADH dehydrogenase.
